MapMan bin: Protein degradation > peptide tagging > Small-Ubiquitin-like-Modifier (SUMO)-anchor modification (sumoylation) > SUMO maturation
Species: Ostreococcus lucimarinus
Database: MapMan bin assignment (Mercator4 X4, Ensembl Plants 39)
Identifier: 19.4.2.2
Parent bin: Protein degradation > peptide tagging > Small-Ubiquitin-like-Modifier (SUMO)-anchor modification (sumoylation)
Child terms with annotated genes: Protein degradation > peptide tagging > Small-Ubiquitin-like-Modifier (SUMO)-anchor modification (sumoylation) > SUMO maturation > ULP1/ESD4 protease (1)

Protein degradation > peptide tagging > Small-Ubiquitin-like-Modifier (SUMO)-anchor modification (sumoylation) > SUMO maturation > ULP1/ESD4 protease (1):
- OSTLU_7192 (predicted protein)
